One subsystem of EMBL GEMs Leifsonia rubra CMS 76R, a genome-scale metabolic model of Leifsonia rubra CMS 76R: 4 reactions and 5 genes.
The model file names no subsystems; reactions are grouped by the subsystem or pathway that their identifiers have in BiGG, VMH, KEGG or MetaCyc, so a group may be only a fragment of its pathway.

reaction | equation | compartment | EC | gene rule | PMID
Glutamine synthetase | ATP + L-Glutamate + Ammonium => ADP + L-Glutamine + H+ + Phosphate | cytosol | 6.3.1.2 | WP_021810039.1 | -
Glutaminase | L-Glutamine + H2O => L-Glutamate + Ammonium | cytosol | 6.3.5.5 | WP_021809763.1 | -
Glutamate dehydrogenase (NADP) | L-Glutamate + H2O + NADP+ <=> 2-Oxoglutarate + H+ + NADPH + Ammonium | cytosol | 1.4.1.4 | WP_021809740.1 | -
Glutamate synthase (NADPH) | 2-Oxoglutarate + L-Glutamine + H+ + NADPH => 2 L-Glutamate + NADP+ | cytosol | 1.4.1.13 | WP_021810797.1 and WP_021810798.1 | -

Genes: WP_021810039.1, WP_021809740.1, WP_021809763.1, WP_021810797.1, WP_021810798.1

Subsystem: Glutamate metabolism